Others in Pseudomonas fluorescens UK4
Subsystem of AGORA2 Pseudomonas fluorescens UK4, a genome-scale metabolic model of Pseudomonas fluorescens UK4, version 2.01. It holds 3 reactions and 6 genes.
Reactions are grouped by the subsystem they have in other AGORA2 strains.

reaction | equation | compartment | EC | gene rule | PMID
Malonate decarboxylase | Malonate + H+ → Acetate + CO2 | cytoplasm | 4.1.1.89 | Pseudomonas_fluorescens_UK4__.RAST.CDS.3157 and Pseudomonas_fluorescens_UK4__.RAST.CDS.3155 and Pseudomonas_fluorescens_UK4__.RAST.CDS.3154 and unknown genes and Pseudomonas_fluorescens_UK4__.RAST.CDS.3153 and unknown gene | -
NADPH protein-disulfide oxidoreductase | NADP+ + Protein dithiol ⇌ H+ + NADPH + Protein disulfide | cytoplasm | - | Pseudomonas_fluorescens_UK4__.RAST.CDS.5537 | -
Peptide-methionine thioredoxin-disulfide S-oxidoreductase | H2O + Peptide-L-methionine + Oxidized thioredoxin ⇌ Peptide-L-methionine (R)-S-oxide + Reduced thioredoxin | cytoplasm | - | Pseudomonas_fluorescens_UK4__.RAST.CDS.5487 | -